Organism: Terracoccus luteus. Proteins placed by automatic annotation (unreviewed entries).

Sub-pathway: pyridoxal 5'-phosphate from pyridoxine 5'-phosphate
Step 1 of 1: pyridoxal 5'-phosphate synthase (EC 1.4.3.5). Genes: pdxH (DFJ68_2273, A0A495XW73)
  pyridoxine 5'-phosphate + O2 = pyridoxal 5'-phosphate + H2O2 [RHEA:15149]
  pyridoxamine 5'-phosphate + O2 + H2O = pyridoxal 5'-phosphate + H2O2 + NH4(+) [RHEA:15817]

Pathway: pyridoxal 5'-phosphate salvage (cofactor metabolism) in Terracoccus luteus.
